cardiolipin biosynthetic pathway
Ictidomys tridecemlineatus, Rat Genome Database Pathway Ontology annotations

Those metabolic reactions involved in the synthesis of cardiolipin, a molecule important for mitochondrial function.

Identifier: PW:0001345
Parent terms: is a cardiolipin metabolic pathway
Evidence codes: ISO sequence orthology

Genes annotated directly (4):
- Ptpmt1 (protein tyrosine phosphatase mitochondrial 1): ISO PMID:24769127
- LOC110597420 (phosphatidate cytidylyltransferase, mitochondrial): ISO PMID:24769127
- Crls1 (cardiolipin synthase 1): ISO PMID:24769127
- Pgs1 (phosphatidylglycerophosphate synthase 1): ISO PMID:24769127
